Organism: Eucalyptus grandis
Source: EgrandisCyc enzyme list, placed on PMN pathways by enzyme name (computationally predicted pathway/genome database)

Reactions in order:
1. a 2,3,4-saturated fatty acid + coenzyme A + ATP => a 2,3,4-saturated fatty acyl CoA + diphosphate + AMP (EC 6.2.1)
   no enzyme is linked to this step in the database
2. a 2,3,4-saturated fatty acyl CoA + dioxygen => a (2E)-2-enoyl-CoA + hydrogen peroxide (EC 1.3.3.6)
   enzyme: acyl-CoA oxidase, encoded by Eucgr.A00529, Eucgr.L03435, Eucgr.E00406, Eucgr.K01080, Eucgr.H04812
3. a (2E)-2-enoyl-CoA + H2O <=> a 2,3,4-saturated (3S)-3-hydroxyacyl-CoA (EC 4.2.1.17)
   enzyme: enoyl-CoA hydratase, encoded by Eucgr.H03943, Eucgr.H03948, Eucgr.G02640, Eucgr.L01558, Eucgr.B01603, Eucgr.E01738, Eucgr.C01265, Eucgr.C01261, Eucgr.C03994
4. a 2,3,4-saturated (3S)-3-hydroxyacyl-CoA + NAD+ <=> a 2,3,4-saturated 3-oxoacyl-CoA + NADH + H+ (EC 1.1.1.35)
   enzyme: 3-hydroxyacyl-CoA dehydrogenase, encoded by Eucgr.H03943, Eucgr.H03948, Eucgr.B01603, Eucgr.C01265, Eucgr.C01261, Eucgr.H04708
5. a 2,3,4-saturated 3-oxoacyl-CoA + coenzyme A => a 2,3,4-saturated fatty acyl CoA + acetyl-CoA (EC 2.3.1.16)
   enzyme: Acetyl-CoA C-acyltransferase, encoded by Eucgr.K03601, Eucgr.F02346, Eucgr.H00090

Genes (18): Eucgr.A00529, Eucgr.L03435, Eucgr.E00406, Eucgr.K01080, Eucgr.H04812, Eucgr.H03943, Eucgr.H03948, Eucgr.G02640, Eucgr.L01558, Eucgr.B01603, Eucgr.E01738, Eucgr.C01265, Eucgr.C01261, Eucgr.C03994, Eucgr.H04708, Eucgr.K03601, Eucgr.F02346, Eucgr.H00090

The pathway described above is: fatty acid β-oxidation II (peroxisome)

Identifier: PWY-5136
Synonyms: fatty acid β-oxidation II (plants)
Pathway class: Fatty Acid Degradation
Part of: superpathway of glyoxylate cycle and fatty acid degradation
Linked pathways: a (2E)-2-enoyl-CoA -> fatty acid β-oxidation III (unsaturated, odd number); a 2,3,4-saturated (3S)-3-hydroxyacyl-CoA -> unsaturated, even numbered fatty acid β-oxidation
Evidence in the reference record: computational

Summary (from the reference record of this pathway):
The major site for fatty acid β-oxidation in animal cells is the mitochondrion. In plant cells, on the other side, the major sites are the peroxisome and glyoxysome (a specialized peroxisome found only in germinating seeds). The mitochondrion is also active, but is most likely reponsible only for degradation of branched-chain fatty acids. Another major difference lies in the structure of the enzymes. In animal mitochondria each enzyme of β-oxidation is a separate soluble protein. In contrast, plant peroxisomes and glyoxysomes contain multifunctional proteins (MFP) that catalyze multiple steps of the pathway. The main biochemical difference between the animal and bacterial β-oxidation pathway (see fatty acid β-oxidation I (generic)) and the plant peroxisomal counterpart lies in the first step, which converts an acyl-CoA to a (2E)-2-enoyl-CoA. In bacteria or animal mitochondria, this reaction is catalyzed by acyl-CoA dehydrogenase. The electrons removed by the oxidation pass through the respiratory chain to oxygen, generating water as the final product. In plant peroxisomes, this reaction is catalyzed by short-chain acyl-CoA oxidase. The electrons pass directly to oxygen and produce hydrogen peroxide, which is immediately cleaved by peroxisomal catalases. It is still debated whether fatty acids are activated to acyl-CoAs prior or after their transportation into peroxisomes. Two peroxisomal acyl-CoA synthetases have been recently identified and characterized from Arabidopsis thaliana [PMID 12366803]. Both enzymes are able to activate the full spectrum of fatty acids naturally found in the seed, and both genes are strongly induced during seed germination. These observations suggest that the two peroxisomal enzymes are involved in the fatty acid β-oxidation pathway.
